Propanoate degradation in Paenibacillus hemerocallicola

Class: Organic acid metabolism. Proteins placed by automatic annotation (unreviewed entries).

Member: methylisocitrate lyase (EC 4.1.3.30). Genes: prpB (FE784_34000, A0A5C4SYP5)
  (2S,3R)-3-hydroxybutane-1,2,3-tricarboxylate = pyruvate + succinate [RHEA:16809]
